Phosphatidylglycerol biosynthesis in Stappia indica

Class: Phospholipid metabolism. Proteins placed by automatic annotation (unreviewed entries).

Sub-pathway: phosphatidylglycerol from CDP-diacylglycerol
Step 2 of 2: phosphatidylglycerophosphatase (EC 3.1.3.27). Genes: SAMN05421512_105356 (A0A285SHG7)
  a 1,2-diacyl-sn-glycero-3-phospho-(1'-sn-glycero-3'-phosphate) + H2O = a 1,2-diacyl-sn-glycero-3-phospho-(1'-sn-glycerol) + phosphate [RHEA:33751]
